Protein lipoylation via endogenous pathway in Sphenodon punctatus

Class: Protein modification. Proteins placed by automatic annotation (unreviewed entries).

Sub-pathway: protein N(6)-(lipoyl)lysine from octanoyl-[acyl-carrier-protein]
Step 2 of 2: lipoyl synthase (EC 2.8.1.8). Genes: LIAS (A0A8D0GQT5)
  [[Fe-S] cluster scaffold protein carrying a second [4Fe-4S](2+) cluster] + N(6)-octanoyl-L-lysyl-[protein] + 2 oxidized [2Fe-2S]-[ferredoxin] + 2 S-adenosyl-L-methionine + 4 H(+) = [[Fe-S] cluster scaffold protein] + N(6)-[(R)-dihydrolipoyl]-L-lysyl-[protein] + 4 Fe(3+) + 2 hydrogen sulfide + 2 5'-deoxyadenosine + 2 L-methionine + 2 reduced [2Fe-2S]-[ferredoxin] [RHEA:16585]
